Oxidoreductases: reducing C-O-C group as acceptor (EC 1.23) in the metabolic network maranas_iRS1597 of Arabidopsis thaliana (Mouse-ear cress)

- violaxanthin de-epoxidase (R07179_LSQBKT_c_RSQBKT_): L-dehydroascorbic acid + all-trans-zeaxanthin + H2O <=> L-ascorbate + H(+) + all-trans-antheraxanthin [cytoplasm]. Genes: NPQ1. EC 1.23.5.1
